Dimethylallyl diphosphate biosynthesis in Prevotella vespertina

Class: Isoprenoid biosynthesis. Proteins placed by automatic annotation (unreviewed entries).

Sub-pathway: dimethylallyl diphosphate from (2E)-4-hydroxy-3-methylbutenyl diphosphate
Step 1 of 1: 4-hydroxy-3-methylbut-2-enyl diphosphate reductase (EC 1.17.7.4). Genes: ispH (F0475_05995, A0A7C9LTD6)
  isopentenyl diphosphate + 2 oxidized [2Fe-2S]-[ferredoxin] + H2O = (2E)-4-hydroxy-3-methylbut-2-enyl diphosphate + 2 reduced [2Fe-2S]-[ferredoxin] + 2 H(+) [RHEA:24488]
  dimethylallyl diphosphate + 2 oxidized [2Fe-2S]-[ferredoxin] + H2O = (2E)-4-hydroxy-3-methylbut-2-enyl diphosphate + 2 reduced [2Fe-2S]-[ferredoxin] + 2 H(+) [RHEA:24825]
